DTDP-L-rhamnose biosynthesis in [Enterobacter] lignolyticus SCF1

Class: Carbohydrate biosynthesis. Proteins placed by automatic annotation (unreviewed entries).

Member: dTDP-4-dehydrorhamnose 3,5-epimerase (EC 5.1.3.13). Genes: Entcl_1652 (E3GCY2)
  dTDP-4-dehydro-6-deoxy-alpha-D-glucose = dTDP-4-dehydro-beta-L-rhamnose [RHEA:16969]
Member: dTDP-4-dehydrorhamnose reductase (EC 1.1.1.133). Genes: Entcl_1651 (E3GCY1)
  dTDP-beta-L-rhamnose + NADP(+) = dTDP-4-dehydro-beta-L-rhamnose + NADPH + H(+) [RHEA:21796]
